Organism: Aspergillus caelatus. Proteins placed by automatic annotation (unreviewed entries).

Member: 2-(3-amino-3-carboxypropyl)histidine synthase (EC 2.5.1.108). Genes: BDV27DRAFT_138206 (A0A5N6ZL33)
  L-histidyl-[translation elongation factor 2] + S-adenosyl-L-methionine = 2-[(3S)-amino-3-carboxypropyl]-L-histidyl-[translation elongation factor 2] + S-methyl-5'-thioadenosine + H(+) [RHEA:36783]
Member: diphthine methyl ester synthase (EC 2.1.1.314). Genes: BDV27DRAFT_125803 (A0A5N7A8U2)
  2-[(3S)-amino-3-carboxypropyl]-L-histidyl-[translation elongation factor 2] + 4 S-adenosyl-L-methionine = diphthine methyl ester-[translation elongation factor 2] + 4 S-adenosyl-L-homocysteine + 3 H(+) [RHEA:42652]
Member. Genes: BDV27DRAFT_160277 (A0A5N6ZWG2)
  [3Fe-4S](1+)-[protein] + Fe(2+)-[Dph3] = [3Fe-4S](0)-[protein] + Fe(3+)-[Dph3] [RHEA:71235]
  2 [3Fe-4S](0)-[protein] + 2 Fe(2+)-[Dph3] + NADH = 2 [4Fe-4S](1+)-[protein] + 2 [Dph3] + NAD(+) + H(+) [RHEA:71239]
Other members. Genes: BDV27DRAFT_150243 (A0A5N6ZNA4), BDV27DRAFT_125662 (A0A5N7A8M9)

Pathway: peptidyl-diphthamide biosynthesis (protein modification) in Aspergillus caelatus.
